EMBL GEMs Mycetocola reblochoni REB411: 4 hydroxyphenylacetate catabolism
Organism: Mycetocola reblochoni REB411
4 reactions and 5 genes.
The model file names no subsystems; reactions are grouped by the subsystem or pathway that their identifiers have in BiGG, VMH, KEGG or MetaCyc, so a group may be only a fragment of its pathway.

1. 4 hydroxyphenylacetate 3 monooxygenase nadh (HPA3MO), EC 1.14.14.9
   H+ + NADH + O2 + 4-Hydroxyphenylacetate -> H2O + NAD+ + 3-4-Dihydroxyphenylacetate  (cytosol)
   Genes: WP_087136036.1 or WP_087137231.1 or WP_087137233.1

2. 3 4 dihydroxyphenylacetate 2 3 dioxygenase (DHPDO), EC 1.13.11.15
   O2 + 3-4-Dihydroxyphenylacetate -> H+ + 2-Hydroxy-5-carboxymethylmuconate-Semialdehyde  (cytosol)

3. 4 carboxy 2 hydroxymuconate 6 semialdehyde dehydrogenase (CMCMSAD), EC 1.2.1.60
   H2O + NAD+ + 2-Hydroxy-5-carboxymethylmuconate-Semialdehyde -> 2 H+ + NADH + 5-Carboxymethyl-2-hydroxymuconate  (cytosol)

4. 5 carboxy 2 oxohept 3 enedioate decarboxylation (OPTCCL)
   H+ + 5-Carboxy-2-oxohept-3-enedioate -> CO2 + 2-Hydroxyhepta-2-4-dienedioate  (cytosol)
   Genes: WP_087136850.1 or WP_087138447.1